# Secondary metabolism > phenolics > flavonoid biosynthesis > flavanones > chalcone isomerase

Organism: Helianthus annuus
Source: MapMan bin assignment (PLAZA 5.0)

Genes assigned to this bin (4):
HanXRQChr08g0221541, HanXRQChr15g0496871, HanXRQChr15g0496881, HanXRQChr15g0496901

Identifier: 9.2.2.3.1
Parent bin: Secondary metabolism > phenolics > flavonoid biosynthesis > flavanones
